Pyridoxal 5'-phosphate biosynthesis in Brachybacterium nesterenkovii

Class: Cofactor biosynthesis. Proteins placed by automatic annotation (unreviewed entries).

Member: pyridoxal 5'-phosphate synthase (glutamine hydrolyzing) (EC 4.3.3.6). Genes: pdxS (FM110_04230, A0A1X6WWB6)
  aldehydo-D-ribose 5-phosphate + D-glyceraldehyde 3-phosphate + L-glutamine = pyridoxal 5'-phosphate + L-glutamate + phosphate + 3 H2O + H(+) [RHEA:31507]
Member: pyridoxal 5'-phosphate synthase (glutamine hydrolyzing) (EC 4.3.3.6); glutaminase (EC 3.5.1.2). Genes: pdxT (FM110_04225, A0A1X6WWA3)
  aldehydo-D-ribose 5-phosphate + D-glyceraldehyde 3-phosphate + L-glutamine = pyridoxal 5'-phosphate + L-glutamate + phosphate + 3 H2O + H(+) [RHEA:31507]
  L-glutamine + H2O = L-glutamate + NH4(+) [RHEA:15889]
